Methionine Metabolism in Zunongwangia atlantica 22II14 10F7
Subsystem of EMBL GEMs Zunongwangia atlantica 22II14 10F7, a genome-scale metabolic model of Zunongwangia atlantica 22II14 10F7. It holds 20 reactions and 15 genes.
The model file names no subsystems; reactions are grouped by the subsystem or pathway that their identifiers have in BiGG, VMH, KEGG or MetaCyc, so a group may be only a fragment of its pathway.

reaction | equation | compartment | EC | gene rule | PMID
Homoserine O trans acetylase | Acetyl-CoA + L-Homoserine <-> Coenzyme A + O Acetyl L homoserine | cytosol | 2.3.1.31 | WP_084839712.1 | -
O acetylhomoserine  thiol  lyase | Hydrogen sulfide + O Acetyl L homoserine -> Acetate + H+ + L-Homocysteine | cytosol | 2.5.1.49 | WP_084839712.1 or WP_084843136.1 | -
Adenosylhomocysteinase | S-Adenosyl-L-homocysteine + H2O <-> Adenosine + L-Homocysteine | cytosol | 3.3.1.1 | WP_084841201.1 | -
Cystathionine beta synthase | L-Homocysteine + L-Serine -> L-Cystathionine + H2O | cytosol | 4.2.1.22 | WP_084839951.1 or WP_084842751.1 | -
Cystathionine g lyase | L-Cystathionine + H2O -> 2-Oxobutanoate + L-Cysteine + Ammonium | cytosol | 4.4.1.1 | WP_084843136.1 | -
Metb1 | L-Cysteine + O Acetyl L homoserine -> Acetate + L-Cystathionine + H+ | cytosol | 2.5.1.48 | WP_084843136.1 | -
Cystathionine b-lyase | L-Cystathionine + H2O -> L-Homocysteine + Ammonium + Pyruvate | cytosol | 4.4.1.8 | WP_084839712.1 | -
Methionine synthase | 5-Methyltetrahydrofolate + L-Homocysteine -> H+ + L-Methionine + 5,6,7,8-Tetrahydrofolate | cytosol | 2.1.1.13 | WP_084839722.1 or WP_084840536.1 | -
Methionine adenosyltransferase | ATP + H2O + L-Methionine -> S-Adenosyl-L-methionine + Phosphate + Diphosphate | cytosol | 2.5.1.6 | WP_084839711.1 | -
Cytosine 5 methyltransferase | S-Adenosyl-L-methionine + Cytosine <-> S-Adenosyl-L-homocysteine + H+ + 5-Methylcytosine | cytosol | 2.1.1.37 | - | -
Methionine g lyase | H2O + L-Methionine -> 2-Oxobutanoate + Ammonium + Methanethiol | cytosol | 4.4.1.11 | WP_084839713.1 | -
Methionine oxidation (spontaneous) | Hydrogen peroxide + L-Methionine -> H2O + L-Methionine Sulfoxide | cytosol | - | none (spontaneous) | -
L-methionine-S-oxide reductase | L-Methionine Sulfoxide + Reduced thioredoxin -> H2O + L-Methionine + Oxidized thioredoxin | cytosol | 1.8.4.14 | WP_084841415.1 or WP_084842108.1 or (WP_013073791.1 and WP_084841415.1) or (WP_084841415.1 and WP_084842214.1) | -
Methionine oxidation 2 (spontaneous) | Hydrogen peroxide + L-Methionine -> H2O + L-methionine-R-sulfoxide | cytosol | - | none (spontaneous) | -
L-methionine-R-sulfoxide reductase | L-methionine-R-sulfoxide + Reduced thioredoxin -> H2O + L-Methionine + Oxidized thioredoxin | cytosol | 1.8.4.14 | WP_084842108.1 or WP_084842821.1 or (WP_013073791.1 and WP_084842821.1) or (WP_084842214.1 and WP_084842821.1) | -
METS | 5-Methyltetrahydrofolate + L-Homocysteine -> L-Methionine + 5,6,7,8-Tetrahydrofolate | cytosol | 2.1.1.13 | WP_084839722.1 | -
O-succinylhomoserine lyase (L-cysteine) | L-Cysteine + O-Succinyl-L-homoserine -> L-Cystathionine + H+ + Succinate | cytosol | 2.5.1.48 | WP_084839712.1 or WP_084843136.1 | -
Homoserine O-succinyltransferase | L-Homoserine + Succinyl-CoA -> Coenzyme A + O-Succinyl-L-homoserine | cytosol | 2.3.1.46 | - | -
O-succinylhomoserine lyase (H2S) | Hydrogen sulfide + O-Succinyl-L-homoserine -> H+ + L-Homocysteine + Succinate | cytosol | 2.5.1.48 | WP_084839712.1 or WP_084843136.1 | -
O succinylhomoserine lyase  elimination   reversible | H2O + O-Succinyl-L-homoserine -> 2-Oxobutanoate + H+ + Ammonium + Succinate | cytosol | 4.2.99.9 | WP_084841729.1 or WP_084843136.1 | -

Genes: WP_084841201.1, WP_084839712.1, WP_084843136.1, WP_084839951.1, WP_084842751.1, WP_084839711.1, WP_084839713.1, WP_084839722.1, WP_084840536.1, WP_084841415.1, WP_084842108.1, WP_013073791.1, WP_084842214.1, WP_084842821.1, WP_084841729.1